CTP biosynthesis via de novo pathway in Christiangramia salexigens

Class: Pyrimidine metabolism. Proteins placed by automatic annotation (unreviewed entries).

Sub-pathway: UDP from UMP (UMPK route)
Step 1 of 1: UMP kinase (EC 2.7.4.22). Genes: pyrH (LPB144_08695, A0A1L3J5R1)
  UMP + ATP = UDP + ADP [RHEA:24400]

Sub-pathway: CTP from UDP
Step 2 of 2: CTP synthase (glutamine hydrolyzing) (EC 6.3.4.2). Genes: pyrG (LPB144_05695, A0A1L3J4A2)
  UTP + L-glutamine + ATP + H2O = CTP + L-glutamate + ADP + phosphate + 2 H(+) [RHEA:26426]
  L-glutamine + H2O = L-glutamate + NH4(+) [RHEA:15889]
  UTP + NH4(+) + ATP = CTP + ADP + phosphate + 2 H(+) [RHEA:16597]
